Organism: Streptomyces hundungensis. Proteins placed by automatic annotation (unreviewed entries).

Member: trehalose-phosphatase (EC 3.1.3.12). Genes: otsB (DWB77_03577, A0A387HFL4)
  alpha,alpha-trehalose 6-phosphate + H2O = alpha,alpha-trehalose + phosphate [RHEA:23420]
Other members. Genes: treZ (DWB77_01814, A0A387H8Q4)

Pathway: trehalose biosynthesis (glycan biosynthesis) in Streptomyces hundungensis.
